Riboflavin biosynthesis in Janthinobacterium svalbardense

Class: Cofactor biosynthesis. Proteins placed by automatic annotation (unreviewed entries).

Sub-pathway: 2-hydroxy-3-oxobutyl phosphate from D-ribulose 5-phosphate
Step 1 of 1: 3,4-dihydroxy-2-butanone-4-phosphate synthase (EC 4.1.99.12). Genes: ribB (CNX70_09410, A0A290WU09), ribB (CNX70_20250, A0A290WZ74)
  D-ribulose 5-phosphate = (2S)-2-hydroxy-3-oxobutyl phosphate + formate + H(+) [RHEA:18457]

Sub-pathway: 5-amino-6-(D-ribitylamino)uracil from GTP
Step 1 of 4: GTP cyclohydrolase II (EC 3.5.4.25). Genes: ribA (CNX70_20725, A0A290X0B5)
  GTP + 4 H2O = 2,5-diamino-6-hydroxy-4-(5-phosphoribosylamino)-pyrimidine + formate + 2 phosphate + 3 H(+) [RHEA:23704]
Step 2 of 4: diaminohydroxyphosphoribosylaminopyrimidine deaminase (EC 3.5.4.26); 5-amino-6-(5-phosphoribosylamino)uracil reductase (EC 1.1.1.193). Genes: ribD (CNX70_09390, A0A290WUJ3)
  2,5-diamino-6-hydroxy-4-(5-phosphoribosylamino)-pyrimidine + H2O + H(+) = 5-amino-6-(5-phospho-D-ribosylamino)uracil + NH4(+) [RHEA:21868]
  5-amino-6-(5-phospho-D-ribitylamino)uracil + NADP(+) = 5-amino-6-(5-phospho-D-ribosylamino)uracil + NADPH + H(+) [RHEA:17845]

Sub-pathway: riboflavin from 2-hydroxy-3-oxobutyl phosphate and 5-amino-6-(D-ribitylamino)uracil
Step 1 of 2: 6,7-dimethyl-8-ribityllumazine synthase (EC 2.5.1.78). Genes: ribH (CNX70_09415, A0A290WU31), ribH (CNX70_16825, A0A290WXL2)
  (2S)-2-hydroxy-3-oxobutyl phosphate + 5-amino-6-(D-ribitylamino)uracil = 6,7-dimethyl-8-(1-D-ribityl)lumazine + phosphate + 2 H2O + H(+) [RHEA:26152]
